Organism: Cucumis sativus L.
Source: MapMan bin assignment (PLAZA 5.0)

Nuclease (1):
CsaV3_3G049760

Exoribonuclease (1):
CsaV3_5G025260

MapMan bin: RNA processing > RNA surveillance > non-canonical RNA decapping and decay
Identifier: 16.4.3
Parent bin: RNA processing > RNA surveillance
Child terms with annotated genes: RNA processing > RNA surveillance > non-canonical RNA decapping and decay > decapping nuclease (DXO1) (1); RNA processing > RNA surveillance > non-canonical RNA decapping and decay > exoribonuclease (RAT1/XRN2) (1)
